Starch and sucrose metabolism - Fibrella aestuarina
KEGG pathway fae00500
Organism: Fibrella aestuarina (Prokaryotes > Bacteria > Bacteroidota > Fibrella)
Genes are placed on KEGG's reference pathway by orthology. The organism may not use every step.
Class: Metabolism > Carbohydrate metabolism

Trehalose biosynthesis, D-glucose-1P => trehalose (module M00565, partly present):
(1) D-Glucose 1-phosphate => ADP-glucose. Reaction R00948. No gene is listed for this step.
(2) ADP-glucose => Amylose. ADP-glucose + Amylose <=> ADP + Amylose (R02421, EC 2.4.1.21). Catalysed by starch synthase: FAES_5492.
(3) Amylose <=> Starch (R02110, EC 2.4.1.18). Catalysed by 1,4-alpha-glucan branching enzyme: FAES_1711.
(4) Starch => Maltodextrin. Starch + n H2O <=> (n+1) Maltodextrin (R11261, EC 3.2.1.68). Catalysed by isoamylase: FAES_3009.
(5) Maltodextrin <=> 1-alpha-D-[(1->4)-alpha-D-Glucosyl](n-1)-alpha-D-glucopyranoside (R01824, EC 5.4.99.15). Catalysed by (1->4)-alpha-D-glucan 1-alpha-D-glucosylmutase: treY (FAES_1156).
(6) 1-alpha-D-[(1->4)-alpha-D-Glucosyl](n-1)-alpha-D-glucopyranoside => alpha,alpha-Trehalose. 1-alpha-D-[(1->4)-alpha-D-Glucosyl](n-1)-alpha-D-glucopyranoside + H2O <=> alpha,alpha-Trehalose + Maltodextrin (R11256, EC 3.2.1.141). Catalysed by maltooligosyltrehalose trehalohydrolase: treZ (FAES_3497).

Glycogen biosynthesis, glucose-1P => glycogen/starch (module M00854, partly present):
(1) D-Glucose 1-phosphate => UDP-glucose. UTP + D-Glucose 1-phosphate <=> Diphosphate + UDP-glucose (R00289, EC 2.7.7.9). Catalysed by UTP--glucose-1-phosphate uridylyltransferase: FAES_1443, FAES_4698.
(2) UDP-glucose => Amylose. UDP-glucose + Amylose <=> UDP + Amylose (R00292, EC 2.4.1.11). Catalysed by glycogen synthase: FAES_1227.
(3) From the substrate of step 1: D-Glucose 1-phosphate => ADP-glucose. Reaction R00948. No gene is listed for this step.
(4) ADP-glucose => Amylose. Reaction R02421 (FAES_5492), as in step 2 of module M00565.
(5) Amylose => Starch. Reaction R02110 (FAES_1711), as in step 3 of module M00565.

Glycogen degradation, glycogen => glucose-6P (module M00855, partly present):
(1) Starch => D-Glucose 1-phosphate. Starch + Orthophosphate <=> Amylose + D-Glucose 1-phosphate (R02111, EC 2.4.1.1). Catalysed by glycogen phosphorylase: glgP (FAES_4156); 4-alpha-glucanotransferase: FAES_4593.
(2) D-Glucose 1-phosphate <=> D-Glucose 6-phosphate (R08639, EC 5.4.2.2). Catalysed by phosphoglucomutase: FAES_2581.

Further reactions:
D-Glucose 1-phosphate => CDP-glucose. CTP + D-Glucose 1-phosphate <=> Diphosphate + CDP-glucose (R00956, EC 2.7.7.33). Catalysed by glucose-1-phosphate cytidylyltransferase: rfbF (FAES_5469).
D-Glucose => D-Glucose 6-phosphate. ATP + D-Glucose <=> ADP + D-Glucose 6-phosphate (R00299, EC 2.7.1.2). Catalysed by glucokinase: nagC (FAES_2368), FAES_2373, FAES_2732, FAES_3605, FAES_4937.
alpha,alpha-Trehalose => D-Glucose. alpha,alpha-Trehalose + H2O <=> 2 D-Glucose (R00010, EC 3.2.1.28). Catalysed by alpha,alpha-trehalase: FAES_0555.
beta-D-Glucose 1-phosphate <=> D-Glucose 6-phosphate (R11310, EC 5.4.2.6). Catalysed by beta-phosphoglucomutase: FAES_3354.
D-Glucose 6-phosphate <=> D-Fructose 6-phosphate (R00771, EC 5.3.1.9). Catalysed by glucose-6-phosphate isomerase: FAES_4456.
UDP-glucose + D-Glucose 6-phosphate => alpha,alpha'-Trehalose 6-phosphate. UDP-glucose + alpha-D-Glucose 6-phosphate <=> UDP + alpha,alpha'-Trehalose 6-phosphate (R02737, EC 2.4.1.15). Catalysed by trehalose 6-phosphate synthase/phosphatase: FAES_2788.
alpha,alpha'-Trehalose 6-phosphate => alpha,alpha-Trehalose. alpha,alpha'-Trehalose 6-phosphate + H2O <=> alpha,alpha-Trehalose + Orthophosphate (R02778, EC 3.1.3.12). Catalysed by trehalose 6-phosphate synthase/phosphatase: FAES_2788.
alpha-Maltose 1-phosphate => Amylose. alpha-Maltose 1-phosphate + Amylose(n) <=> Orthophosphate + Amylose(n+2) (R09994, EC 2.4.99.16). Catalysed by starch synthase (maltosyl-transferring): FAES_1905.
Cellobiose => D-Glucose. Cellobiose + H2O <=> 2 D-Glucose (R00306, EC 3.2.1.21). Catalysed by beta-glucosidase: FAES_0108, FAES_0124; beta-glucosidase: FAES_2127.
Cellulose => Cellodextrin. Cellulose + H2O <=> Cellulose + Cellodextrin (R11307, EC 3.2.1.4). Catalysed by endoglucanase: FAES_0109, celC (FAES_0276), FAES_0277, celA3 (FAES_1496), FAES_2340, FAES_4347.
Cellodextrin => Cellobiose + D-Glucose. Cellodextrin + (n-2) H2O <=> (n-2) D-Glucose + Cellobiose (R02887, EC 3.2.1.21). Catalysed by beta-glucosidase: FAES_0108, FAES_0124; beta-glucosidase: FAES_2127.
Cellodextrin <=> Cellobiose (R11308, EC 3.2.1.4). Catalysed by endoglucanase: FAES_0109, celC, FAES_0277, celA3, FAES_2340, FAES_4347.
ADP-glucose => D-Glucose 1-phosphate. ADP-glucose + H2O <=> AMP + D-Glucose 1-phosphate (R00951, EC 3.6.1.21). Catalysed by ADP-sugar diphosphatase: FAES_0683.
Starch <=> Dextrin + Maltose (R02112, EC 3.2.1.1). Catalysed by alpha-amylase: FAES_2760, FAES_3180, FAES_3519, amyS (FAES_5341); maltose alpha-D-glucosyltransferase / alpha-amylase: treS1 (FAES_2150), treS3 (FAES_3414).
Maltose => D-Glucose + beta-D-Glucose 1-phosphate. Maltose + Orthophosphate <=> D-Glucose + beta-D-Glucose 1-phosphate (R01555, EC 2.4.1.8). Catalysed by maltose phosphorylase: FAES_3353.
Maltose <=> alpha,alpha-Trehalose (R01557, EC 5.4.99.16). Catalysed by maltose alpha-D-glucosyltransferase / alpha-amylase: treS1, treS3.
Maltose => D-Glucose + Amylose. Amylose + n D-Glucose <=> n Maltose (R05196, EC 2.4.1.25). Catalysed by 4-alpha-glucanotransferase: FAES_4593.
Maltodextrin => Maltose. Maltodextrin + H2O <=> Maltose (R11262, EC 3.2.1.1). Catalysed by alpha-amylase: FAES_2760, FAES_3180, FAES_3519, amyS; maltose alpha-D-glucosyltransferase / alpha-amylase: treS1, treS3.
D-Fructose => D-Fructose 6-phosphate. ATP + D-Fructose <=> ADP + D-Fructose 6-phosphate (R00760, EC 2.7.1.4). Catalysed by fructokinase: FAES_1141, FAES_1421, FAES_4778.
beta-D-Glucoside => D-Glucose. beta-D-Glucoside + H2O <=> D-Glucose + ROH (R03527, EC 3.2.1.21). Catalysed by beta-glucosidase: FAES_0108, FAES_0124; beta-glucosidase: FAES_2127.
